Pentose phosphate pathway in Staphylococcus argensis

Class: Carbohydrate degradation. Proteins placed by automatic annotation (unreviewed entries).

Sub-pathway: D-ribose 5-phosphate from D-ribulose 5-phosphate (non-oxidative stage)
Step 1 of 1: ribose-5-phosphate isomerase (EC 5.3.1.6). Genes: rpiA (CD039_07635, A0A2K4FBW2)
  aldehydo-D-ribose 5-phosphate = D-ribulose 5-phosphate [RHEA:14657]

Sub-pathway: D-ribulose 5-phosphate from D-glucose 6-phosphate (oxidative stage)
Step 1 of 3: glucose-6-phosphate dehydrogenase (NADP(+)) (EC 1.1.1.49); glucose-6-phosphate dehydrogenase [NAD(P)(+)] (EC 1.1.1.363). Genes: zwf (CD039_04595, A0A2K4FF81)
  D-glucose 6-phosphate + NADP(+) = 6-phospho-D-glucono-1,5-lactone + NADPH + H(+) [RHEA:15841]
Step 3 of 3: phosphogluconate dehydrogenase (NADP(+)-dependent, decarboxylating) (EC 1.1.1.44). Genes: CD039_04605 (A0A2K4FFD6)
  6-phospho-D-gluconate + NADP(+) = D-ribulose 5-phosphate + CO2 + NADPH [RHEA:10116]

Not placed at a step:
Member: transketolase (EC 2.2.1.1). Genes: tkt (CD039_03895, A0A2K4FEX5)
  D-sedoheptulose 7-phosphate + D-glyceraldehyde 3-phosphate = aldehydo-D-ribose 5-phosphate + D-xylulose 5-phosphate [RHEA:10508]
